Protein ubiquitination in Ignelater luminosus

Class: Protein modification. Proteins placed by automatic annotation (unreviewed entries).

Member: non-specific serine/threonine protein kinase (EC 2.7.11.1). Genes: ILUMI_23322 (A0A8K0FWY9)
  L-seryl-[protein] + ATP = O-phospho-L-seryl-[protein] + ADP + H(+) [RHEA:17989]
  L-threonyl-[protein] + ATP = O-phospho-L-threonyl-[protein] + ADP + H(+) [RHEA:46608]
Other members. Genes: ILUMI_26447 (A0A8K0C4C9), ILUMI_26719 (A0A8K0C5E9), ILUMI_26722 (A0A8K0C7W5), ILUMI_25565 (A0A8K0C885), ILUMI_23664 (A0A8K0C8D4), ILUMI_26208 (A0A8K0C8F2), ILUMI_26445 (A0A8K0C8G3), ILUMI_24759 (A0A8K0C8J3), ILUMI_23360 (A0A8K0C909), ILUMI_23178 (A0A8K0C999), ILUMI_25751 (A0A8K0C9V6), ILUMI_26114 (A0A8K0CAC4), ILUMI_25564 (A0A8K0CBF3), ILUMI_21376 (A0A8K0CCH9), ILUMI_21044 (A0A8K0CCW5), ILUMI_22795 (A0A8K0CDP3), ILUMI_21825 (A0A8K0CF05), ILUMI_20948 (A0A8K0CFI8), ILUMI_21617 (A0A8K0CFX4), ILUMI_19500 (A0A8K0CG41), ILUMI_22963 (A0A8K0CG43), ILUMI_22356 (A0A8K0CHA5), ILUMI_20843 (A0A8K0CHM7), ILUMI_20670 (A0A8K0CKF5), ILUMI_15408 (A0A8K0CNP5), ILUMI_13923 (A0A8K0CRD8), ILUMI_13265 (A0A8K0CSQ1), ILUMI_11264 (A0A8K0CWK1), ILUMI_12290 (A0A8K0CWR3), ILUMI_12185 (A0A8K0CWZ5), ILUMI_14458 (A0A8K0CYL9), ILUMI_11527 (A0A8K0CZZ1), ILUMI_11591 (A0A8K0D007), ILUMI_11865 (A0A8K0D0N0), ILUMI_11745 (A0A8K0D0W2), ILUMI_08767 (A0A8K0D125), ILUMI_11286 (A0A8K0D1Q1), ILUMI_10393 (A0A8K0D2C9), ILUMI_12479 (A0A8K0D2R6), ILUMI_07801 (A0A8K0D2U4), ILUMI_09254 (A0A8K0D481), ILUMI_08371 (A0A8K0D4H3), ILUMI_08328 (A0A8K0D4L7), ILUMI_08172 (A0A8K0D6L4), ILUMI_05635 (A0A8K0D7C8), ILUMI_04688 (A0A8K0D8H9), ILUMI_06197 (A0A8K0D8Z4), ILUMI_06788 (A0A8K0D9A1), ILUMI_05467 (A0A8K0DC94), ILUMI_05654 (A0A8K0DCK5), ILUMI_04212 (A0A8K0DDA0), ILUMI_04685 (A0A8K0DDE2), ILUMI_04690 (A0A8K0DEB7), ILUMI_03360 (A0A8K0DEN9), ILUMI_02745 (A0A8K0DFX9), ILUMI_00664 (A0A8K0DG04), ILUMI_05131 (A0A8K0DIC3), ILUMI_02035 (A0A8K0DIX8), ILUMI_00424 (A0A8K0DLM1), ILUMI_00543 (A0A8K0DLP6), ILUMI_25848 (A0A8K0FW40), ILUMI_27312 (A0A8K0FY27), ILUMI_21078 (A0A8K0FYA3), ILUMI_25527 (A0A8K0FZU5), ILUMI_25232 (A0A8K0FZV9), ILUMI_24441 (A0A8K0G101), ILUMI_23454 (A0A8K0G1L9), ILUMI_16643 (A0A8K0G2P0), ILUMI_21616 (A0A8K0G3D8), ILUMI_18609 (A0A8K0G686), ILUMI_12079 (A0A8K0G741), ILUMI_13656 (A0A8K0G8G2), ILUMI_07898 (A0A8K0GB63), ILUMI_08620 (A0A8K0GD82), ILUMI_08363 (A0A8K0GDG8), ILUMI_07860 (A0A8K0GDZ4), ILUMI_04683 (A0A8K0GEB3), ILUMI_10212 (A0A8K0GF73), ILUMI_06309 (A0A8K0GFH9), ILUMI_08926 (A0A8K0GGJ9), ILUMI_07194 (A0A8K0GH31), ILUMI_01380 (A0A8K0GHI5), ILUMI_01098 (A0A8K0GHS1), ILUMI_04792 (A0A8K0GIQ2), ILUMI_04786 (A0A8K0GIQ7), ILUMI_01867 (A0A8K0GJT8), ILUMI_04791 (A0A8K0GKS6), ILUMI_00562 (A0A8K0GMI8)
